Organism: Penicillium griseofulvum. Proteins placed by automatic annotation (unreviewed entries).

Sub-pathway: S-adenosyl-L-methionine from L-methionine
Step 1 of 1: methionine adenosyltransferase (EC 2.5.1.6). Genes: PGRI_035320 (A0A135LCT7)
  L-methionine + ATP + H2O = S-adenosyl-L-methionine + phosphate + diphosphate [RHEA:21080]

Not placed at a step:
Other members. Genes: PGRI_094430 (A0A135LR74)

Pathway: S-adenosyl-L-methionine biosynthesis (amino-acid biosynthesis) in Penicillium griseofulvum.
